# Cell wall organisation > cell wall proteins > hydroxyproline-rich glycoprotein activities > arabinogalactan-protein activities > Xylogen-type arabinogalactan protein (XYP/XYLP)

Organism: Daucus carota
Source: MapMan bin assignment (PLAZA 5.0)

Genes assigned to this bin (13):
DCAR_018433, DCAR_030663, DCAR_030662, DCAR_001989, DCAR_028738, DCAR_002376, DCAR_018434, DCAR_023859, DCAR_023200, DCAR_024172, DCAR_021847, DCAR_008708, DCAR_002719

Identifier: 21.4.1.1.4
Parent bin: Cell wall organisation > cell wall proteins > hydroxyproline-rich glycoprotein activities > arabinogalactan-protein activities
